Efs
Organism: Mus musculus (translated from human by orthology)
Evidence: text mining, prediction, high-throughput screens or automatic expansion of pathway diagrams; not curated as such by hand
Identifier: Q64355
Protein name: Embryonal Fyn-associated substrate

Text-mined or predicted regulation:
- Btk (Tyrosine-protein kinase BTK) acts on Efs [NetworKIN; PMID 17570479]
- Igf1r acts on Efs [NetworKIN; PMID 17570479]
- Lck (Proto-oncogene tyrosine-protein kinase LCK) acts on Efs [NetworKIN; PMID 17570479]
- Transcription factors without a cited paper, each regulates transcription of Efs: Ctcf, Tfap2c [PAZAR, DoRothEA confidence D]
- Phosphorylation at Tyr253 by Btk [KEA; PMID 17570479]; Igf1r [KEA; PMID 17570479]; Lck [KEA; PMID 17570479]